Protein lipoylation via endogenous pathway in Parasphingorhabdus halotolerans

Class: Protein modification. Proteins placed by automatic annotation (unreviewed entries).

Sub-pathway: protein N(6)-(lipoyl)lysine from octanoyl-[acyl-carrier-protein]
Step 1 of 2: lipoyl(octanoyl) transferase (EC 2.3.1.181). Genes: lipB (HF685_03445, A0A6H2DJA5)
  octanoyl-[ACP] + L-lysyl-[protein] = N(6)-octanoyl-L-lysyl-[protein] + holo-[ACP] + H(+) [RHEA:17665]
Step 2 of 2: lipoyl synthase (EC 2.8.1.8). Genes: lipA (HF685_01955, A0A6H2DKN1)
  [[Fe-S] cluster scaffold protein carrying a second [4Fe-4S](2+) cluster] + N(6)-octanoyl-L-lysyl-[protein] + 2 oxidized [2Fe-2S]-[ferredoxin] + 2 S-adenosyl-L-methionine + 4 H(+) = [[Fe-S] cluster scaffold protein] + N(6)-[(R)-dihydrolipoyl]-L-lysyl-[protein] + 4 Fe(3+) + 2 hydrogen sulfide + 2 5'-deoxyadenosine + 2 L-methionine + 2 reduced [2Fe-2S]-[ferredoxin] [RHEA:16585]
